Solute transport > channels > VIC superfamily > voltage-gated calcium cation channel (TPC)
Lotus japonicus, MapMan bin assignment (MapMan store resource 543)

Identifier: 24.3.2.1
Parent bin: Solute transport > channels > VIC superfamily

Genes assigned to this bin (1):
- lotjagi3g1v0444700
